Organism: Burkholderia gladioli BSR3. Proteins placed by automatic annotation (unreviewed entries).

Sub-pathway: (S)-ureidoglycolate from allantoate (aminidohydrolase route)
Step 1 of 1: allantoicase (EC 3.5.3.4). Genes: alc (bgla_1g05760, F2L950), alc (bgla_1g24310, F2LEP1)
  allantoate + H2O = (S)-ureidoglycolate + urea [RHEA:11016]

Not placed at a step:
Member: ureidoglycolate lyase (EC 4.3.2.3). Genes: allA (bgla_1g05770, F2L951), allA (bgla_1g24300, F2LEP0)
  (S)-ureidoglycolate = urea + glyoxylate [RHEA:11304]

Pathway: (S)-allantoin degradation (nitrogen metabolism) in Burkholderia gladioli BSR3.
